Organism: Shewanella loihica PV-4. Proteins placed by automatic annotation (unreviewed entries).

Sub-pathway: L-threonine from L-aspartate
Step 1 of 5: aspartate kinase (EC 2.7.2.4). Genes: Shew_0779 (A3QB03)
  L-aspartate + ATP = 4-phospho-L-aspartate + ADP [RHEA:23776]
Step 1 of 5: aspartate kinase (EC 2.7.2.4); homoserine dehydrogenase (EC 1.1.1.3). Genes: Shew_0521 (A3QA95), Shew_1079 (A3QBV2)
  L-aspartate + ATP = 4-phospho-L-aspartate + ADP [RHEA:23776]
  L-homoserine + NAD(+) = L-aspartate 4-semialdehyde + NADH + H(+) [RHEA:15757]
  L-homoserine + NADP(+) = L-aspartate 4-semialdehyde + NADPH + H(+) [RHEA:15761]
Step 2 of 5: aspartate-semialdehyde dehydrogenase (EC 1.2.1.11). Genes: asd (Shew_2308, A3QFC6)
  L-aspartate 4-semialdehyde + phosphate + NADP(+) = 4-phospho-L-aspartate + NADPH + H(+) [RHEA:24284]
Step 4 of 5: homoserine kinase (EC 2.7.1.39). Genes: thrB (Shew_1080, A3QBV3)
  L-homoserine + ATP = O-phospho-L-homoserine + ADP + H(+) [RHEA:13985]
Step 5 of 5: threonine synthase (EC 4.2.3.1). Genes: Shew_1081 (A3QBV4)
  O-phospho-L-homoserine + H2O = L-threonine + phosphate [RHEA:10840]

Pathway: L-threonine biosynthesis (amino-acid biosynthesis) in Shewanella loihica PV-4.
